Phospholipid biosynthesis in Croceibacterium atlanticum 26DY36

Genome GCF_001008165.2 (Alphaproteobacteria); 6 of 8 orthologous groups present.

- PlsC, 1-acyl-sn-glycerol-3-phosphate acyltransferase (COG0204; EC 2.3.1.51): WYH_RS06020 (WP_053833428.1, 213 aa), WYH_RS12450 (WP_046904083.1, 240 aa), WYH_RS13590 (WP_046904259.1, 227 aa)
- CdsA, CDP-diglyceride synthetase (COG0575; EC 2.7.7.41): WYH_RS04105 (WP_235979932.1, 253 aa)
- Cls, Phosphatidylserine/phosphatidylglycerophosphate/cardiolipin synthase (COG1502; EC 2.7.8.8): WYH_RS03525 (WP_046902738.1, 524 aa), WYH_RS08350 (WP_046903474.1, 493 aa), WYH_RS08505 (WP_235979033.1, 412 aa), WYH_RS12465 (WP_158246581.1, 473 aa), WYH_RS13175 (WP_053833585.1, 530 aa)
- Psd, Phosphatidylserine decarboxylase (COG0688; EC 4.1.1.65): WYH_RS04145 (WP_046902832.1, 250 aa)
- PgsA, Phosphatidylglycerophosphate synthase (COG0558; EC 2.7.8.5): WYH_RS03965 (WP_046902802.1, 188 aa)
- PgpB, Membrane-associated phospholipid phosphatase (COG0671; EC 3.1.3.27): WYH_RS16195 (WP_053833715.1, 239 aa)
Not found in this genome: PlsB (COG2937), PgpA (COG1267)
